Organism: Tibeticola sediminis. Proteins placed by automatic annotation (unreviewed entries).

Sub-pathway: L-histidine from 5-phospho-alpha-D-ribose 1-diphosphate
Step 1 of 9: ATP phosphoribosyltransferase (EC 2.4.2.17). Genes: hisG (EDC62_1405, A0A3N4U9W8)
  1-(5-phospho-beta-D-ribosyl)-ATP + diphosphate = 5-phospho-alpha-D-ribose 1-diphosphate + ATP [RHEA:18473]
Step 2 of 9: phosphoribosyl-ATP diphosphatase (EC 3.6.1.31). Genes: hisE (EDC62_1396, A0A3N4URE0)
  1-(5-phospho-beta-D-ribosyl)-ATP + H2O = 1-(5-phospho-beta-D-ribosyl)-5'-AMP + diphosphate + H(+) [RHEA:22828]
Step 3 of 9: phosphoribosyl-AMP cyclohydrolase (EC 3.5.4.19); phosphoribosyl-ATP diphosphatase (EC 3.6.1.31). Genes: hisI (EDC62_1397, A0A3N4UCH6)
  1-(5-phospho-beta-D-ribosyl)-5'-AMP + H2O = 1-(5-phospho-beta-D-ribosyl)-5-[(5-phospho-beta-D-ribosylamino)methylideneamino]imidazole-4-carboxamide [RHEA:20049]
  1-(5-phospho-beta-D-ribosyl)-ATP + H2O = 1-(5-phospho-beta-D-ribosyl)-5'-AMP + diphosphate + H(+) [RHEA:22828]
Step 4 of 9: 1-(5-phosphoribosyl)-5-[(5-phosphoribosylamino)methylideneamino]imidazole-4-carboxamide isomerase (EC 5.3.1.16). Genes: hisA (EDC62_1400, A0A3N4UJL2)
  1-(5-phospho-beta-D-ribosyl)-5-[(5-phospho-beta-D-ribosylamino)methylideneamino]imidazole-4-carboxamide = 5-[(5-phospho-1-deoxy-D-ribulos-1-ylimino)methylamino]-1-(5-phospho-beta-D-ribosyl)imidazole-4-carboxamide [RHEA:15469]
Step 5 of 9: imidazole glycerol-phosphate synthase (EC 4.3.2.10). Genes: hisF (EDC62_1399, A0A3N4V108)
  5-[(5-phospho-1-deoxy-D-ribulos-1-ylimino)methylamino]-1-(5-phospho-beta-D-ribosyl)imidazole-4-carboxamide + L-glutamine = D-erythro-1-(imidazol-4-yl)glycerol 3-phosphate + 5-amino-1-(5-phospho-beta-D-ribosyl)imidazole-4-carboxamide + L-glutamate + H(+) [RHEA:24793]
Step 5 of 9: imidazole glycerol-phosphate synthase (EC 4.3.2.10); glutaminase (EC 3.5.1.2). Genes: hisH (EDC62_1401, A0A3N4UAL0)
  5-[(5-phospho-1-deoxy-D-ribulos-1-ylimino)methylamino]-1-(5-phospho-beta-D-ribosyl)imidazole-4-carboxamide + L-glutamine = D-erythro-1-(imidazol-4-yl)glycerol 3-phosphate + 5-amino-1-(5-phospho-beta-D-ribosyl)imidazole-4-carboxamide + L-glutamate + H(+) [RHEA:24793]
  L-glutamine + H2O = L-glutamate + NH4(+) [RHEA:15889]
Step 6 of 9: imidazoleglycerol-phosphate dehydratase (EC 4.2.1.19). Genes: hisB (EDC62_1402, A0A3N4U9W6)
  D-erythro-1-(imidazol-4-yl)glycerol 3-phosphate = 3-(imidazol-4-yl)-2-oxopropyl phosphate + H2O [RHEA:11040]
Step 7 of 9: histidinol-phosphate transaminase (EC 2.6.1.9). Genes: hisC (EDC62_1403, A0A3N4V3J5)
  L-histidinol phosphate + 2-oxoglutarate = 3-(imidazol-4-yl)-2-oxopropyl phosphate + L-glutamate [RHEA:23744]
Step 9 of 9: histidinol dehydrogenase (EC 1.1.1.23). Genes: hisD (EDC62_1404, A0A3N4UGD1)
  L-histidinol + 2 NAD(+) + H2O = L-histidine + 2 NADH + 3 H(+) [RHEA:20641]

Not placed at a step:
Other members. Genes: hisZ (EDC62_1333, A0A3N4UK72)

Pathway: L-histidine biosynthesis (amino-acid biosynthesis) in Tibeticola sediminis.
